A KEGG organism pathway
Organism: Nitrogeniibacter mangrovi (Prokaryotes > Bacteria > Betaproteobacteria > Nitrogeniibacter)
Derived from the reference map by orthology, which does not show that the pathway is active here.

Reaction sequence 1
1) 3-Phospho-D-glycerate <=> 3-Phosphonooxypyruvate. 3-Phospho-D-glycerate + NAD+ <=> 3-Phosphonooxypyruvate + NADH + H+ (R01513, EC 1.1.1.95). Catalysed by D-3-phosphoglycerate dehydrogenase / 2-oxoglutarate reductase: G3580_04600, G3580_09900.
2) 3-Phosphonooxypyruvate <=> O-Phospho-L-serine. O-Phospho-L-serine + 2-Oxoglutarate <=> 3-Phosphonooxypyruvate + L-Glutamate (R04173, EC 2.6.1.52). Catalysed by phosphoserine aminotransferase: serC (G3580_06830), serC (G3580_07750).
3) O-Phospho-L-serine => L-Serine. O-Phospho-L-serine + H2O <=> L-Serine + Orthophosphate (R00582, EC 3.1.3.3). Catalysed by phosphoserine phosphatase: serB (G3580_10200); phosphoserine / homoserine phosphotransferase: thrH (G3580_18395).

Reaction sequence 2
1) Glycine + Lipoylprotein <=> [Protein]-S8-aminomethyldihydrolipoyllysine + CO2 (R03425, EC 1.4.4.2). Catalysed by glycine cleavage system P protein (glycine dehydrogenase): gcvP (G3580_07970).
2) [Protein]-S8-aminomethyldihydrolipoyllysine + Tetrahydrofolate <=> Dihydrolipoylprotein + 5,10-Methylenetetrahydrofolate + Ammonia (R04125, EC 2.1.2.10). Catalysed by glycine cleavage system T protein (aminomethyltransferase): gcvT (G3580_07980).
3) Dihydrolipoylprotein => Lipoylprotein. Dihydrolipoylprotein + NAD+ <=> Lipoylprotein + NADH + H+ (R03815, EC 1.8.1.4). Catalysed by dihydrolipoyl dehydrogenase: lpdA (G3580_04405), lpdA (G3580_08825), lpdA (G3580_13780).
4) From the substrate of step 2: Glycine + Tetrahydrofolate => Ammonia + 5,10-Methylenetetrahydrofolate. Glycine + Tetrahydrofolate + NAD+ <=> 5,10-Methylenetetrahydrofolate + Ammonia + CO2 + NADH + H+ (R01221, EC 1.4.1.27). Catalysed by glycine cleavage system P protein (glycine dehydrogenase): gcvP; dihydrolipoyl dehydrogenase: lpdA; glycine cleavage system T protein (aminomethyltransferase): gcvT; glycine cleavage system H protein: gcvH (G3580_07975).

Reaction sequence 3 (genes listed for only part of it)
1) L-Aspartate => 4-Phospho-L-aspartate. ATP + L-Aspartate <=> ADP + 4-Phospho-L-aspartate (R00480, EC 2.7.2.4). Catalysed by aspartate kinase: G3580_10790.
2) 4-Phospho-L-aspartate => L-Aspartate 4-semialdehyde. L-Aspartate 4-semialdehyde + Orthophosphate + NADP+ <=> 4-Phospho-L-aspartate + NADPH + H+ (R02291, EC 1.2.1.11). Catalysed by aspartate-semialdehyde dehydrogenase: asd (G3580_11405).
3) L-Aspartate 4-semialdehyde <=> L-Homoserine. Reaction R01773 or R01775. No gene is listed for this step.
4) L-Homoserine => O-Phospho-L-homoserine. ATP + L-Homoserine <=> ADP + O-Phospho-L-homoserine (R01771, EC 2.7.1.39). Catalysed by phosphoserine / homoserine phosphotransferase: thrH; homoserine kinase type II: G3580_02730.
5) O-Phospho-L-homoserine => L-Threonine. O-Phospho-L-homoserine + H2O <=> L-Threonine + Orthophosphate (R01466, EC 4.2.3.1). Catalysed by threonine synthase: G3580_10995.

Reaction sequence 4 (genes listed for only part of it)
1) Betaine => N,N-Dimethylglycine. Reaction R13016. No gene is listed for this step.
2) N,N-Dimethylglycine => Sarcosine. Reaction R01564 or R01565 or R13028. No gene is listed for this step.
3) Sarcosine => Glycine. Sarcosine + H2O + Oxygen <=> Glycine + Formaldehyde + Hydrogen peroxide (R00610, EC 1.5.3.1). Catalysed by sarcosine oxidase, subunit alpha: G3580_05320; sarcosine oxidase, subunit beta: G3580_05330; sarcosine oxidase, subunit delta: G3580_05325; sarcosine oxidase, subunit gamma: G3580_05315. Alternatively: Sarcosine + Tetrahydrofolate + Oxygen <=> Glycine + 5,10-Methylenetetrahydrofolate + Hydrogen peroxide (R12967, EC 1.5.3.24). Catalysed by sarcosine oxidase, subunit alpha: G3580_05320; sarcosine oxidase, subunit beta: G3580_05330; sarcosine oxidase, subunit delta: G3580_05325; sarcosine oxidase, subunit gamma: G3580_05315.
4) Glycine <=> L-Serine. 5,10-Methylenetetrahydrofolate + Glycine + H2O <=> Tetrahydrofolate + L-Serine (R00945, EC 2.1.2.1). Catalysed by glycine hydroxymethyltransferase: G3580_13105.
5) L-Serine => Pyruvate. L-Serine <=> Pyruvate + Ammonia (R00220, EC 4.3.1.19). Catalysed by threonine dehydratase: ilvA (G3580_01915), G3580_15070.

Further reactions
- L-Threonine => 2-Oxobutanoate. L-Threonine <=> 2-Oxobutanoate + Ammonia (R00996, EC 4.3.1.19). Catalysed by threonine dehydratase: ilvA, G3580_15070.
- L-Serine => Phosphatidylserine. CDP-diacylglycerol + L-Serine <=> CMP + Phosphatidylserine (R01800, EC 2.7.8.8). Catalysed by CDP-diacylglycerol---serine O-phosphatidyltransferase: pssA (G3580_06360).
- L-Serine => L-Tryptophan. L-Serine + Indoleglycerol phosphate <=> L-Tryptophan + D-Glyceraldehyde 3-phosphate + H2O (R02722, EC 4.2.1.20). Catalysed by tryptophan synthase alpha chain: G3580_11375; tryptophan synthase beta chain: trpB (G3580_11380), trpB (G3580_14165).
- D-Glycerate <=> Hydroxypyruvate. D-Glycerate + NAD+ <=> Hydroxypyruvate + NADH + H+ (R01388, EC 1.1.1.29). Catalysed by glycerate dehydrogenase: G3580_15935.
- D-Glycerate => 2-Phospho-D-glycerate. D-Glycerate + ATP <=> 2-Phospho-D-glycerate + ADP (R08572, EC 2.7.1.165). Catalysed by glycerate 2-kinase: G3580_11500.
- 2-Phospho-D-glycerate <=> 3-Phospho-D-glycerate (R01518, EC 5.4.2.11). Catalysed by 2,3-bisphosphoglycerate-dependent phosphoglycerate mutase: gpmA (G3580_13140); 2,3-bisphosphoglycerate-dependent phosphoglycerate mutase: G3580_13100.

This pathway is Glycine, serine and threonine metabolism - Nitrogeniibacter mangrovi.
KEGG pathway azq00260
Class: Metabolism > Amino acid metabolism

Modules complete in this genome
- Serine biosynthesis, glycerate-3P => serine (M00020)
- Glycine cleavage system (M00621)
